# Phosphonate and phosphinate metabolism - Paraburkholderia acidisoli
KEGG pathway pacs00440
Organism: Paraburkholderia acidisoli (Prokaryotes > Bacteria > Betaproteobacteria > Paraburkholderia)
Genes are placed on KEGG's reference pathway by orthology. The organism may not use every step.
Class: Metabolism > Metabolism of other amino acids

Natural products containing carbon-phosphorous bonds, so-called C-P compounds, are derivatives of phosphonate and phosphinate with substitution of alkyl group for hydrogen of phosphorus-hydrogen bonds. C-P compounds have been found in many organisms, but only protists and bacteria, mostly Actinobacteria, have biosynthetic capacity. A common reaction in the biosynthetic pathway is C-P bond forming reaction from phosphoenolpyruvate (PEP) to phosphonopyruvate (PnPy) catalyzed by PEP phosphomutase. 2-Aminoethylphosphonate (AEP) is the most abundant C-P compound in the natural world. AEP derivatives include phosphonoprotein, phosphonoglycan, and phosphonolipid. Other known C-P compounds are bioactive substances used in medicine (antibiotics) and agriculture (herbicide) such as fosfomycin, FR-33289, rhizocticin, and bialaphos.

## Reactions
Phosphoenolpyruvate <=> 3-Phosphonopyruvate (R00661, EC 5.4.2.9). Catalysed by phosphoenolpyruvate phosphomutase: aepX (FAZ98_20205).
3-Phosphonopyruvate => Phosphonoacetaldehyde. 3-Phosphonopyruvate <=> Phosphonoacetaldehyde + CO2 (R04053, EC 4.1.1.82). Catalysed by phosphonopyruvate decarboxylase: aepY (FAZ98_20210).
Phosphonoacetaldehyde => Acetaldehyde. Phosphonoacetaldehyde + H2O <=> Acetaldehyde + Orthophosphate (R00747, EC 3.11.1.1). Catalysed by phosphonoacetaldehyde hydrolase: FAZ98_06865.
Methylphosphonate => alpha-D-Ribose 1-methylphosphonate 5-triphosphate. ATP + Methylphosphonate <=> alpha-D-Ribose 1-methylphosphonate 5-triphosphate + Adenine (R10185, EC 2.7.8.37). Catalysed by alpha-D-ribose 1-methylphosphonate 5-triphosphate synthase subunit PhnL: phnL (FAZ98_19540); alpha-D-ribose 1-methylphosphonate 5-triphosphate synthase subunit PhnI: FAZ98_19555; alpha-D-ribose 1-methylphosphonate 5-triphosphate synthase subunit PhnH: phnH (FAZ98_19560); alpha-D-ribose 1-methylphosphonate 5-triphosphate synthase subunit PhnG: phnG (FAZ98_19565).
alpha-D-Ribose 1-methylphosphonate 5-triphosphate => alpha-D-Ribose 1-methylphosphonate 5-phosphate. alpha-D-Ribose 1-methylphosphonate 5-triphosphate + H2O <=> alpha-D-Ribose 1-methylphosphonate 5-phosphate + Diphosphate (R10186, EC 3.6.1.63). Catalysed by alpha-D-ribose 1-methylphosphonate 5-triphosphate diphosphatase: FAZ98_19535.
alpha-D-Ribose 1-methylphosphonate 5-phosphate => Methane + alpha-D-Ribose 1,2-cyclic phosphate 5-phosphate. alpha-D-Ribose 1-methylphosphonate 5-phosphate + S-Adenosyl-L-methionine + Reduced acceptor <=> alpha-D-Ribose 1,2-cyclic phosphate 5-phosphate + Methane + L-Methionine + 5'-Deoxyadenosine + Acceptor (R10204, EC 4.7.1.1). Catalysed by alpha-D-ribose 1-methylphosphonate 5-phosphate C-P lyase: FAZ98_19550.
2-Aminoethylphosphonate => Phosphonoacetaldehyde. 2-Aminoethylphosphonate + Pyruvate <=> Phosphonoacetaldehyde + L-Alanine (R04152, EC 2.6.1.37). Catalysed by 2-aminoethylphosphonate-pyruvate transaminase: FAZ98_06870, FAZ98_20215.
